Betaine biosynthesis via choline pathway in Aspergillus thermomutatus

Class: Amine and polyamine biosynthesis. Proteins placed by automatic annotation (unreviewed entries).

Sub-pathway: betaine aldehyde from choline (monooxygenase route)
Step 1 of 1: choline monooxygenase (EC 1.14.15.7). Genes: CDV56_103838 (A0A397GC30), CDV56_101756 (A0A397GLJ0), CDV56_105024 (A0A397GWV6)
  choline + 2 reduced [2Fe-2S]-[ferredoxin] + O2 + 2 H(+) = betaine aldehyde hydrate + 2 oxidized [2Fe-2S]-[ferredoxin] + H2O [RHEA:17769]
